One subsystem of AGORA2 Butyrivibrio crossotus DSM 2876, a genome-scale metabolic model of Butyrivibrio crossotus DSM 2876, version 2.01: 11 reactions and 13 genes.

1. 3-deoxy-D-arabino-heptulosonate 7-phosphate synthetase, EC 4.1.2.15
   D-Erythrose 4-phosphate + H2O + Phosphoenolpyruvate => 2-Dehydro-3-deoxy-D-arabino-heptonate 7-phosphate + phosphate  (cytosol)
   Genes: 511680.4.peg.839 or 511680.4.peg.90

2. 3-dehydroquinate synthase, EC 4.2.3.4
   2-Dehydro-3-deoxy-D-arabino-heptonate 7-phosphate => 3-Dehydroquinate + phosphate  (cytosol)
   Genes: 511680.4.peg.1520

3. 3-dehydroquinate dehydratase, irreversible, EC 4.2.1.10
   3-Dehydroquinate => 3-Dehydroshikimate + H2O  (cytosol)
   Genes: 511680.4.peg.1618

4. shikimate dehydrogenase, EC 1.1.1.25
   3-Dehydroshikimate + H+ + NADPH <=> NADP+ + Shikimate  (cytosol)
   Genes: 511680.4.peg.1620

5. shikimate kinase, EC 2.7.1.71
   ATP + Shikimate => ADP + H+ + Shikimate 5-phosphate  (cytosol)
   Genes: 511680.4.1619_1.peg or 511680.4.810_1.peg

6. 3-phosphoshikimate 1-carboxyvinyltransferase, EC 2.5.1.19
   Phosphoenolpyruvate + Shikimate 5-phosphate <=> 5-O-(1-Carboxyvinyl)-3-phosphoshikimate + phosphate  (cytosol)
   Genes: 511680.4.571_6.peg

7. chorismate synthase, EC 4.2.3.5
   5-O-(1-Carboxyvinyl)-3-phosphoshikimate => chorismate + phosphate  (cytosol)
   Genes: 511680.4.1727.peg

8. chorismate mutase, EC 5.4.99.5
   chorismate => Prephenate  (cytosol)
   Genes: 511680.4.1038_10_13.peg

9. L-arogenate:2-oxoglutarate aminotransferase, EC 2.6.1.57
   L-Arogenate + Oxaloacetate <=> L-aspartate + Prephenate  (cytosol)
   Genes: 511680.4.2225_20.peg or 511680.4.2226_21_16.peg or 511680.4.2226_21_16.peg or 511680.4.996_21.peg

10. prephenate dehydratase, EC 4.2.1.51
   H+ + Prephenate => CO2 + H2O + keto-phenylpyruvate  (cytosol)
   Genes: 511680.4.1038_10_13.peg

11. Phenylalanine Transaminase, EC 2.6.1.1, 2.6.1.42, 2.6.1.5, 2.6.1.57, 2.6.1.58, 2.6.1.9
   2-Oxoglutarate + L-phenylalanine <=> L-glutamate + keto-phenylpyruvate  (cytosol)
   Genes: 511680.4.2225_20.peg or 511680.4.2226_21_16.peg or 511680.4.2226_21_16.peg or 511680.4.996_21.peg

Subsystem: Phenylalanine metabolism